# Acarbose and validamycin biosynthesis - Mixta calida
KEGG pathway pcd00525
Organism: Mixta calida (Prokaryotes > Bacteria > Enterobacteria > Mixta)
Projected from a reference pathway through KEGG orthologs, so not all of it need apply to this organism.
Class: Metabolism > Biosynthesis of other secondary metabolites

Reactions:
D-Glucose 1-phosphate => dTDP-glucose. dTTP + D-Glucose 1-phosphate <=> Diphosphate + dTDP-glucose (R02328, EC 2.7.7.24). Catalysed by glucose-1-phosphate thymidylyltransferase: rfbA (C2E16_19765), rfbA (C2E16_12855).
dTDP-glucose => dTDP-4-oxo-6-deoxy-D-glucose. dTDP-glucose <=> dTDP-4-oxo-6-deoxy-D-glucose + H2O (R06513, EC 4.2.1.46). Catalysed by dTDP-glucose 4,6-dehydratase: rfbB (C2E16_19770).
